D-ribose degradation in Candidatus Pantoea floridensis

Class: Carbohydrate metabolism. Proteins placed by automatic annotation (unreviewed entries).

Sub-pathway: D-ribose 5-phosphate from beta-D-ribopyranose
Step 1 of 2: D-ribose pyranase (EC 5.4.99.62). Genes: rbsD (SAMN06273570_1835, A0A286BTN1)
  beta-D-ribopyranose = beta-D-ribofuranose [RHEA:25432]
Step 2 of 2: ribokinase (EC 2.7.1.15). Genes: rbsK (SAMN06273570_1839, A0A286BTJ7), rbsK (SAMN06273570_3007, A0A286BWT2), rbsK (SAMN06273570_4280, A0A286DL26)
  D-ribose + ATP = D-ribose 5-phosphate + ADP + H(+) [RHEA:13697]

Not placed at a step:
Member: deoxyribokinase (EC 2.7.1.229). Genes: deoK (SAMN06273570_1185, A0A286BRX0)
  2-deoxy-D-ribose + ATP = 2-deoxy-D-ribose 5-phosphate + ADP + H(+) [RHEA:30871]
